Biosynthesis of siderophore group nonribosomal peptides - Cytobacillus kochii
KEGG pathway bko01053
Organism: Cytobacillus kochii (Prokaryotes > Bacteria > Bacilli > Cytobacillus)
Derived from the reference map by orthology, which does not show that the pathway is active here.
Class: Metabolism > Metabolism of terpenoids and polyketides

Reactions
  Chorismate <=> Isochorismate (R01717, EC 5.4.4.2). Catalysed by isochorismate synthase: CKF48_20565; menaquinone-specific isochorismate synthase: CKF48_15545.
  Isochorismate => (2S,3S)-2,3-Dihydro-2,3-dihydroxybenzoate. Isochorismate + H2O <=> (2S,3S)-2,3-Dihydro-2,3-dihydroxybenzoate + Pyruvate (R03037, EC 3.3.2.1). Catalysed by bifunctional isochorismate lyase / aryl carrier protein: CKF48_20575.
  (2S,3S)-2,3-Dihydro-2,3-dihydroxybenzoate => 2,3-Dihydroxybenzoate. (2S,3S)-2,3-Dihydro-2,3-dihydroxybenzoate + NAD+ <=> 2,3-Dihydroxybenzoate + NADH + H+ (R01505, EC 1.3.1.28). Catalysed by 2,3-dihydro-2,3-dihydroxybenzoate dehydrogenase: CKF48_20560.
  2,3-Dihydroxybenzoate => Enterochelin. 6 ATP + 3 2,3-Dihydroxybenzoate + 3 L-Serine <=> Enterochelin + 6 AMP + 6 Diphosphate (R07644, EC 6.3.2.14). Catalysed by bifunctional isochorismate lyase / aryl carrier protein: CKF48_20575; 2,3-dihydroxybenzoate---[aryl-carrier protein] ligase: CKF48_20570.

Other genes on the map
  CKF48_20580: hypothetical protein [K04780; EC 6.2.1.66]
